EMBL GEMs Chromobacterium haemolyticum DSM 19808: Exchange and demand reactions
Organism: Chromobacterium haemolyticum DSM 19808
219 reactions.

Boundary reactions, extracellular space, both ways: D-Glucose; H2O; 1,4-alpha-D-glucan; 2',3'-Cyclic AMP; 2',3'-Cyclic CMP; 2',3'-Cyclic GMP; 2',3'-Cyclic UMP; H+; 2-Phosphoglycolate; 3,4-Dihydroxybenzoate; L-Leucine; 3'-AMP; 3'-cmp; 3'-GMP; 3 Hydroxyphenylacetic acid; 3'-UMP; 4-Hydroxybenzaldehyde; 4-Hydroxybenzoate; L-Alanine; Chloride; 5-Methylthio-D-ribose; L-Arabinose; 4-Aminobutanoate; Acetaldehyde; N-Acetyl-D-galactosamine 1-phosphate; N-Acetyl-D-glucosamine 1-phosphate; N-Acetyl-D-glucosamine; Acetate; Choline; Phosphate; R Acetoin; Adenosine; Inosine; Ammonium; Adenine; L-Malate; L-Asparagine; D-Alanine; Glycine; L-Serine; L-Threonine; L-Arginine; Allantoin; AMP; Maltose; D Arabinose; Fe3+; L-Lysine; Ornithine; L-Aspartate; L-Phenylalanine; Potassium; L-Proline; Beta-Alanine; Cellobiose; Methanol; Alpha Methyl D glucoside; Beta Methylglucoside; Butanesulfonate; Butyrate (n-C4:0); Benzaldehyde; Benzoate; Calcium; 1,5-Diaminopentane; Choline sulfate; Citrate; Magnesium; Mn2+; Co2+; Zinc; Succinate; Formate; Oxalate; CMP; CO2; Core oligosaccharide lipid A; P-Cresol; Cytosine; Cu2+; Cu+; Cyanate; O2; L-Glutamate; Cytidine; Diacetyl; Deoxyadenosine; Deoxyinosine; DAMP; Decanoate (n-C10:0); DCMP; Deoxycytidine; Dodecanoate (n-C12:0); DGMP; Deoxyguanosine; DIMP; D-Lactate; Deoxyribose; D-Serine; DTMP; DUMP; Deoxyuridine; D-Galacturonate; Hexadecanoate (n-C16:0); Hexadecenoate (n-C16:1); Octadecanoate (n-C18:0); Octadecenoate (n-C18:1); Tetradecanoate (n-C14:0); Ethanolamine; Ethanesulfonate; Ethanol; H2; Fe2+; Enterochelin; Folate; D-Fructose; Fumarate; Sn-Glycero-3-phosphocholine; Sn-Glycero-3-phosphoethanolamine; Sn-Glycero-3-phospho-1-inositol; Glycerophosphoserine; Alpha-D-Galactose 1-phosphate; Reduced glutathione; D-Gluconate; D-Glucarate; D-Glucuronate 1-phosphate; D-Glucuronate; Glycerol 3-phosphate; Glycine betaine; Glycolate; Glycerol; 4-Amino-4-deoxy-L-arabinose modified core oligosaccharide lipid A (G. metallireducens, variant 1); GMP; Guanosine; Oxidized glutathione; Hydrogen peroxide; Guanine; Hydrogen sulfide; L-Histidine; 4-Hydroxyphenylacetate; Hypoxanthine; Hexanoate (n-C6:0); Taurine; Isobutyrate; Isocitrate; L-Isoleucine; IMP; Myo-Inositol; Isethionic acid; KDO(2)-lipid IV(A); L-alanine-L-glutamate.

Boundary reactions, extracellular space, both ways: KDO(2)-lipid (A); Hepta-acylated core oligosaccharide lipid A (E. coli); Hepta-acylated KDO(2)-lipid (A); L-Lactate; Laminaribiose; Laminarin (n=30 repeat units, beta -1,3 glc); Maltoheptaose; D-Mannose; Melibiose; L-Methionine; Molybdate; Methanesulfonate; Nitrous oxide; NMN; Nitrite; N Ribosylnicotinamide C11H15N2O5; Nitrate; Nitric oxide; Uridine; Oxaloacetate; Undecaprenyl diphosphate galactose-rhamnose-mannose-abequose-acetyl; Octanoate (n-C8:0); Orotate; Phenylacetic acid; Phthiocerol dimycocerosate A (Mtb); (R)-Pantothenate; Propionate (n-C3:0); L-Prolinylglycine; Putrescine; Pyruvate; UDPglucose; Sulfate; Urate; L-Tryptophan; L-Tyrosine; L-Valine; Raffinose; Ribitol; Spermidine; UDPgalactose; D-Ribose; Salmochelin-S4-Fe-III; Salmochelin-S4; Sulfite; Sulfur; Sucrose; D-tartrate; Thymidine; Toluene; Trehalose; Thiosulfate; Tetradecenoate (n-C14:1); UDP-N-acetyl-D-glucosamine; UDP-N-acetyl-D-galactosamine; UDP-D-glucuronate; Uracil; Vanillin; Xanthine; Xanthosine 5'-phosphate; Xanthosine; D-Xylose.

Boundary reactions, cytosol, leaves the system: 2-Octaprenyl-6-hydroxyphenol; 4-Hydroxy-benzyl alcohol; 5'-deoxyribose; Aminoacetaldehyde; Bis-molybdopterin guanine dinucleotide; Heme O; Lipoate (protein bound); Siroheme.